# Apoptosis - multiple species - Scophthalmus maximus (turbot)
KEGG pathway smau04215
Organism: Scophthalmus maximus (turbot) (Eukaryotes > Animals > Fishes > other Teleostei)
Projected from a reference pathway through KEGG orthologs, so not all of it need apply to this organism.
Class: Cellular Processes > Cell growth and death

Interactions and regulation (reference wiring, genes placed by orthology)
* tnfrsf1a/si:ch211-112c15.8 activates 118302382 [FADD]/118302662 [FADD].
* 118302382 [FADD]/118302662 [FADD] activates casp8/casp10/118311763 [CASP8].
* casp8/casp10/118311763 [CASP8] activates casp7.
* bida/118283467 [BCL2L11] inhibits bcl2b/bcl2l1/118309413 [BCL2L1].
* bcl2b/bcl2l1/118309413 [BCL2L1] inhibits 118288519 [BAX]/zgc:153993.
* 118299721 [DIABLO]/118299859 [DIABLO] inhibits birc2 group (birc2, xiap, birc5a, birc5b).
* birc2 group inhibits casp9, casp7 and casp3a/118319217 [CASP3].
* casp9 activates casp7 and casp3a/118319217 [CASP3].
* 118286011 [HTRA2] inhibits birc2 group.
* sept4b/118300807 [SEPT4] inhibits birc2 group.
* 118292011 [CYC] activates apaf1.
* apaf1 activates casp9.
* mapk8a group (mapk8a, mapk10, mapk8b, mapk9) indirectly activates apaf1.
* ngfrb/ngfra/nradd activates 118302382 [FADD]/118302662 [FADD].

Genes
* apaf1 (118287947): apoptotic protease-activating factor [K02084]
* 118288519: apoptosis regulator BAX [K02159]
* zgc:153993 (118302131): apoptosis regulator BAX [K02159]
* bcl2b (118310900): apoptosis regulator Bcl-2 [K02161]
* casp3a (118312563): caspase-3a [K02187; EC 3.4.22.56]
* 118319217: caspase-3 [K02187; EC 3.4.22.56]
* 118302382: FAS-associated death domain protein [K02373]
* 118302662: FAS-associated death domain protein-like [K02373]
* bokb (118311002): Bcl-2-related ovarian killer protein [K02561]
* boka (118318665): Bcl-2-related ovarian killer protein [K02561]
* ngfrb (118287699): tumor necrosis factor receptor superfamily member 16 [K02583]
* ngfra (118288333): tumor necrosis factor receptor superfamily member 16 [K02583]
* nradd (118308739): tumor necrosis factor receptor superfamily member 16 [K02583]
* tnfrsf1a (118315244): tumor necrosis factor receptor superfamily member 1A [K03158]
* si:ch211-112c15.8 (118317587): tumor necrosis factor receptor superfamily member 1A [K03158]
* casp7 (118287172): caspase-7 [K04397; EC 3.4.22.60]
* casp8 (118311761): caspase-8 [K04398; EC 3.4.22.61]
* 118311763: caspase-8 [K04398; EC 3.4.22.61]
* casp10 (118320458): caspase-8 isoform X1 [K04398; EC 3.4.22.61]
* casp9 (118316794): caspase-9 [K04399; EC 3.4.22.62]
* mapk8a (118283666): mitogen-activated protein kinase 8 isoform X1 [K04440; EC 2.7.11.24]
* mapk10 (118284873): mitogen-activated protein kinase 10 isoform X1 [K04440; EC 2.7.11.24]
* mapk8b (118287284): LOW QUALITY PROTEIN: mitogen-activated protein kinase 8 [K04440; EC 2.7.11.24]
* mapk9 (118319561): mitogen-activated protein kinase 9 isoform X1 [K04440; EC 2.7.11.24]
* 118309413: bcl-2-like protein 1 [K04570]
* bcl2l1 (118316329): bcl-2-like protein 1 [K04570]
* xiap (118319500): E3 ubiquitin-protein ligase XIAP [K04725; EC 2.3.2.27]
* bida (118315322): BH3 interacting domain death agonist [K04726]
* becn1 (118287268): beclin-1 [K08334]
* 118286011: serine protease HTRA2, mitochondrial isoform X1 [K08669; EC 3.4.21.108]
* birc5a (118288142): baculoviral IAP repeat-containing protein 5a [K08731]
* birc5b (118316906): baculoviral IAP repeat-containing protein 5b isoform X1 [K08731]
* 118292011: cytochrome c-a [K08738]
* 118299721: diablo IAP-binding mitochondrial protein [K10522]
* 118299859: diablo IAP-binding mitochondrial protein isoform X1 [K10522]
* birc6 (118284187): baculoviral IAP repeat-containing protein 6 isoform X11 [K10586; EC 2.3.2.23]
* birc2 (118300191): baculoviral IAP repeat-containing protein 2 isoform X1 [K16060]
* 118283467: Bcl-2-like protein 11 [K16341]
* sept4b (118296172): septin 4b isoform X1 [K16943]
* 118300807: septin-5-like isoform X1 [K16943]
